Organism: Tarenaya hassleriana
Source: MapMan bin assignment (PLAZA 5.0)

Genes assigned to this bin (2):
- THA.LOC104822116
- THA.LOC104822917

MapMan bin: Protein homeostasis > ubiquitin-proteasome system > ubiquitin-fold protein conjugation > Cullin-based ubiquitylation complexes > CUL3-BTB E3 ubiquitin ligase complexes > scaffold component CUL3
Identifier: 19.2.2.8.2.1
Parent bin: Protein homeostasis > ubiquitin-proteasome system > ubiquitin-fold protein conjugation > Cullin-based ubiquitylation complexes > CUL3-BTB E3 ubiquitin ligase complexes
